D-glycero-D-manno-heptose 7-phosphate biosynthesis in Photorhabdus luminescens

Class: Carbohydrate biosynthesis. Proteins placed by automatic annotation (unreviewed entries).

Sub-pathway: D-glycero-alpha-D-manno-heptose 7-phosphate and D-glycero-beta-D-manno-heptose 7-phosphate from sedoheptulose 7-phosphate
Step 1 of 1: D-sedoheptulose-7-phosphate isomerase (EC 5.3.1.28). Genes: gmhA (SAMN02982990_03175, A0A1G5R6V8)
  2 D-sedoheptulose 7-phosphate = D-glycero-alpha-D-manno-heptose 7-phosphate + D-glycero-beta-D-manno-heptose 7-phosphate [RHEA:27489]
